Organism: Candidatus Azobacteroides pseudotrichonymphae genomovar. CFP2 CfPt1-2, genome GCF_000010645.1 (Bacteroidota); 2 of 5 orthologous groups of one pathway present.

- XapA, Purine nucleoside phosphorylase (COG0005; EC 2.4.2.1): CFPG_RS02565 (WP_012573469.1, 270 aa)
- HptA, Hypoxanthine-guanine phosphoribosyltransferase (COG0634; EC 2.4.2.8): CFPG_RS02685 (WP_012573491.1, 183 aa)
Not found in this genome: DeoD (COG0813), Apt (COG0503), Hpt1 (COG2236)

Pathway or system: Purine salvage.
